MapMan bin: Protein modification > phosphorylation > TKL protein kinase superfamily > G-Lectin protein kinase families > protein kinase (SD-1)
Species: Manihot esculenta
Database: MapMan bin assignment (MapMan store resource 540)
Identifier: 18.4.1.24.1
Parent bin: Protein modification > phosphorylation > TKL protein kinase superfamily > G-Lectin protein kinase families

Genes assigned to this bin (52):
LOC110599725, LOC110602250, LOC110602251, LOC110602253, LOC110602854, LOC110602855, LOC110603099, LOC110604514, LOC110604564, LOC110604565, LOC110604854, LOC110605041, LOC110605306, LOC110605308, LOC110605309, LOC110605310, LOC110612113, LOC110612115, LOC110612118, LOC110612119, LOC110617179, LOC110617180, LOC110617183, LOC110617184, LOC110617329,
LOC110618245, LOC110628577, LOC110630507, LOC110630543, LOC110630721, LOC122721187, LOC122721462, manes.03g118000, manes.03g119100, manes.06g011100, manes.06g011200, manes.06g011300, manes.06g011900, manes.11g007900, manes.16g018300, manes.16g018500, manes.16g018600, manes.16g018900, manes.16g019100, manes.s039700, manes.s039800, manes.s039900, manes.s040000, manes.s040300, manes.s052400,
manes.s052500, manes.s052600
